Organism: Saccharomonospora glauca K62. Proteins placed by automatic annotation (unreviewed entries).

Member: tRNA (guanine(46)-N(7))-methyltransferase (EC 2.1.1.33). Genes: trmB (SacglDRAFT_04322, I1D876)
  guanosine(46) in tRNA + S-adenosyl-L-methionine = N(7)-methylguanosine(46) in tRNA + S-adenosyl-L-homocysteine [RHEA:42708]

Pathway: N(7)-methylguanine-tRNA biosynthesis (trna modification) in Saccharomonospora glauca K62.
